MapMan bin: Vesicle trafficking > post-Golgi trafficking > target membrane fusion > regulation > regulatory ATPase (NSF/SEC18)
Species: Olea europaea
Database: MapMan bin assignment (PLAZA 5.0)
Identifier: 22.3.5.2.4
Parent bin: Vesicle trafficking > post-Golgi trafficking > target membrane fusion > regulation

Genes assigned to this bin (2):
- Oeu011340.2
- Oeu050887.1
